Secondary metabolism > terpenoids > carotenoid biosynthesis
Medicago truncatula, MapMan bin assignment (PLAZA 5.0)

Identifier: 9.1.6
Parent bin: Secondary metabolism > terpenoids
Child terms with annotated genes: Secondary metabolism > terpenoids > carotenoid biosynthesis > carotenes (13); Secondary metabolism > terpenoids > carotenoid biosynthesis > xanthophylls (12); Secondary metabolism > terpenoids > carotenoid biosynthesis > apocarotenoids (8)

Secondary metabolism > terpenoids > carotenoid biosynthesis > carotenes (13):
Medtr1g054965, Medtr1g081290, Medtr2g040060, Medtr2g086700, Medtr2g086730, Medtr3g083630, Medtr3g084830, Medtr3g084950, Medtr3g450510, Medtr5g076620, Medtr5g090780, Medtr7g090150, Medtr8g097190

Secondary metabolism > terpenoids > carotenoid biosynthesis > xanthophylls (12):
Medtr1g062190, Medtr1g100070, Medtr2g072940, Medtr4g022850, Medtr5g009110, Medtr5g017350, Medtr6g018550, Medtr6g025680, Medtr6g048440, Medtr7g007280, Medtr7g079440, Medtr7g116630

Secondary metabolism > terpenoids > carotenoid biosynthesis > apocarotenoids (8):
Medtr3g110195, Medtr5g025230, Medtr5g025250, Medtr5g025270, Medtr8g037275, Medtr8g037290, Medtr8g037310, Medtr8g037315
